# Lysosome - Elaeis guineensis (African oil palm)
KEGG pathway egu04142
Organism: Elaeis guineensis (African oil palm) (Eukaryotes > Plants > Monocots > Palm family)
Projected from a reference pathway through KEGG orthologs, so not all of it need apply to this organism.
Class: Cellular Processes > Transport and catabolism

## Genes
- 105034085: clathrin heavy chain 1 isoform X2 [K04646]
- 105045851: clathrin heavy chain 1 [K04646]
- 105043580: AP-2 complex subunit alpha-1 isoform X1 [K11824]
- 105054046: AP-2 complex subunit alpha-2 [K11824]
- 105055015: AP-2 complex subunit mu isoform X1 [K11826]
- 105059587: AP-2 complex subunit mu [K11826]
- 105044144: AP-2 complex subunit sigma [K11827]
- 105054416: AP-2 complex subunit sigma [K11827]
- 140850926: AP-2 complex subunit sigma-like [K11827]
- 105033789: LOW QUALITY PROTEIN: AP-3 complex subunit delta [K12396]
- 105045460: AP-3 complex subunit delta-like [K12396]
- 105056931: AP3-complex subunit beta-A [K12397]
- 105044972: LOW QUALITY PROTEIN: AP-3 complex subunit mu [K12398]
- 105058157: AP-3 complex subunit sigma [K12399]
- 105052268: biogenesis of lysosome-related organelles complex 1 subunit 1 [K20185]
- 105060296: biogenesis of lysosome-related organelles complex 1 subunit 2 [K16750]
- 105039191: AP-1 complex subunit gamma-2 isoform X1 [K12391]
- 105050320: AP-1 complex subunit gamma-2 isoform X1 [K12391]
- 105055805: beta-adaptin-like protein
